L-proline degradation into L-glutamate in Pseudidiomarina insulisalsae

Class: Amino-acid degradation. Proteins placed by automatic annotation (unreviewed entries).

Sub-pathway: L-glutamate from L-proline
Step 2 of 2: L-glutamate gamma-semialdehyde dehydrogenase (EC 1.2.1.88); proline dehydrogenase (EC 1.5.5.2). Genes: CWI71_06450 (A0A432YHX8)
  L-glutamate 5-semialdehyde + NAD(+) + H2O = L-glutamate + NADH + 2 H(+) [RHEA:30235]
  L-proline + a quinone = (S)-1-pyrroline-5-carboxylate + a quinol + H(+) [RHEA:23784]
